A KEGG organism pathway
Organism: Campylobacter hepaticus (Prokaryotes > Bacteria > Campylobacterota > Campylobacter)
The steps and any description are KEGG's general ones. This genome's genes are matched to them by orthology.

Reaction sequence 1:
1. Oxaloacetate + Acetyl-CoA <=> Citrate. Citrate + CoA <=> Acetyl-CoA + H2O + Oxaloacetate (R00351, EC 2.3.3.1). Catalysed by citrate synthase: A2J15_005120.
2. Citrate <=> Isocitrate. Citrate <=> cis-Aconitate + H2O (R01325, EC 4.2.1.3). Catalysed by aconitate hydratase 2 / 2-methylisocitrate dehydratase: A2J15_002625. Then: Isocitrate <=> cis-Aconitate + H2O (R01900, EC 4.2.1.3). Catalysed by aconitate hydratase 2 / 2-methylisocitrate dehydratase: A2J15_002625. Alternatively: Citrate <=> Isocitrate (R01324, EC 4.2.1.3). Catalysed by aconitate hydratase 2 / 2-methylisocitrate dehydratase: A2J15_002625.
3. Isocitrate => 2-Oxoglutarate. Isocitrate + NADP+ <=> Oxalosuccinate + NADPH + H+ (R01899, EC 1.1.1.42). Catalysed by isocitrate dehydrogenase: A2J15_004445. Then: Oxalosuccinate <=> 2-Oxoglutarate + CO2 (R00268, EC 1.1.1.42). Catalysed by isocitrate dehydrogenase: A2J15_004445. Alternatively: Isocitrate + NADP+ <=> 2-Oxoglutarate + CO2 + NADPH + H+ (R00267, EC 1.1.1.42). Catalysed by isocitrate dehydrogenase: A2J15_004445.

Reaction sequence 2 (genes listed for only part of it):
1. Acetyl-CoA + Oxaloacetate <=> Citrate. Reaction R00351 (A2J15_005120), as in step 1 of reaction sequence 1.
2. Citrate <=> Isocitrate. Reaction R01325 (A2J15_002625), as in step 2 of reaction sequence 1. Then: Reaction R01900 (A2J15_002625), as in step 2 of reaction sequence 1. Alternatively: Reaction R01324 (A2J15_002625), as in step 2 of reaction sequence 1.
3. Isocitrate => 2-Oxoglutarate. Reaction R01899 (A2J15_004445), as in step 3 of reaction sequence 1. Then: Reaction R00268 (A2J15_004445), as in step 3 of reaction sequence 1. Alternatively: Reaction R00267 (A2J15_004445), as in step 3 of reaction sequence 1.
4. 2-Oxoglutarate + Enzyme N6-(lipoyl)lysine => [Dihydrolipoyllysine-residue succinyltransferase] S-succinyldihydrolipoyllysine. Reaction R00621 then R03316 or R01700. No gene is listed for this step.
5. [Dihydrolipoyllysine-residue succinyltransferase] S-succinyldihydrolipoyllysine <=> Succinyl-CoA + Enzyme N6-(dihydrolipoyl)lysine. Reaction R02570. No gene is listed for this step.
6. Enzyme N6-(dihydrolipoyl)lysine <=> Enzyme N6-(lipoyl)lysine. Reaction R07618. No gene is listed for this step.
Alternative to steps 4-5: 2-Oxoglutarate <=> Succinyl-CoA. 2 Reduced ferredoxin + Succinyl-CoA + CO2 + 2 H+ <=> 2 Oxidized ferredoxin + 2-Oxoglutarate + CoA (R01197, EC 1.2.7.11, 1.2.7.3). Catalysed by 2-oxoglutarate/2-oxoacid ferredoxin oxidoreductase subunit alpha: A2J15_004420; 2-oxoglutarate/2-oxoacid ferredoxin oxidoreductase subunit beta: A2J15_004415; 2-oxoglutarate ferredoxin oxidoreductase subunit delta: A2J15_004425; 2-oxoglutarate ferredoxin oxidoreductase subunit gamma: oorC (A2J15_004410).
7. Succinyl-CoA <=> Succinate. ATP + Succinate + CoA <=> ADP + Orthophosphate + Succinyl-CoA (R00405, EC 6.2.1.5). Catalysed by succinyl-CoA synthetase alpha subunit: A2J15_004430; succinyl-CoA synthetase beta subunit: A2J15_004435.
8. Succinate <=> Fumarate. Quinone + Succinate <=> Hydroquinone + Fumarate (R02164, EC 1.3.5.1). Catalysed by succinate dehydrogenase flavoprotein subunit: A2J15_007545; succinate dehydrogenase iron-sulfur subunit: A2J15_007550; succinate dehydrogenase subunit C: A2J15_007540.
9. Fumarate <=> (S)-Malate. (S)-Malate <=> Fumarate + H2O (R01082, EC 4.2.1.2). Catalysed by fumarate hydratase, class II: fumC (A2J15_004605).
10. (S)-Malate => Oxaloacetate. (S)-Malate + NAD+ <=> Oxaloacetate + NADH + H+ (R00342, EC 1.1.1.37). Catalysed by malate dehydrogenase: A2J15_004440. Alternatively: (S)-Malate + Quinone <=> Oxaloacetate + Hydroquinone (R00361, EC 1.1.5.4). Catalysed by malate dehydrogenase (quinone): A2J15_007470.

Further reactions:
Pyruvate <=> Acetyl-CoA. 2 Reduced ferredoxin + Acetyl-CoA + CO2 + 2 H+ <=> 2 Oxidized ferredoxin + Pyruvate + CoA (R01196, EC 1.2.7.1, 1.2.7.11). Catalysed by 2-oxoglutarate/2-oxoacid ferredoxin oxidoreductase subunit alpha: A2J15_004420; 2-oxoglutarate/2-oxoacid ferredoxin oxidoreductase subunit beta: A2J15_004415; pyruvate-ferredoxin/flavodoxin oxidoreductase: nifJ (A2J15_003840).
Oxaloacetate => Phosphoenolpyruvate. ATP + Oxaloacetate <=> ADP + Phosphoenolpyruvate + CO2 (R00341, EC 4.1.1.49). Catalysed by phosphoenolpyruvate carboxykinase (ATP): pckA (A2J15_002230).
Pyruvate => Oxaloacetate. ATP + Pyruvate + HCO3- <=> ADP + Orthophosphate + Oxaloacetate (R00344, EC 6.4.1.1). Catalysed by pyruvate carboxylase subunit A: A2J15_001775; pyruvate carboxylase subunit B: A2J15_002225.

Compounds on the reference map, across all species:
Pyruvate; Acetyl-CoA; 2-Oxoglutarate; Oxaloacetate; Succinate; Thiamin diphosphate; Phosphoenolpyruvate; Succinyl-CoA; Fumarate; (S)-Malate; Citrate; Isocitrate; cis-Aconitate; 2-(alpha-Hydroxyethyl)thiamine diphosphate; Oxalosuccinate; 3-Carboxy-1-hydroxypropyl-ThPP; Enzyme N6-(lipoyl)lysine; Enzyme N6-(dihydrolipoyl)lysine; [Dihydrolipoyllysine-residue succinyltransferase] S-succinyldihydrolipoyllysine; [Dihydrolipoyllysine-residue acetyltransferase] S-acetyldihydrolipoyllysine

The pathway described above: Citrate cycle (TCA cycle) - Campylobacter hepaticus
KEGG pathway chw00020
Class: Metabolism > Carbohydrate metabolism

The citrate cycle (TCA cycle, Krebs cycle) is an important aerobic pathway for the final steps of the oxidation of carbohydrates and fatty acids. The cycle starts with acetyl-CoA, the activated form of acetate, derived from glycolysis and pyruvate oxidation for carbohydrates and from beta oxidation of fatty acids. The two-carbon acetyl group in acetyl-CoA is transferred to the four-carbon compound of oxaloacetate to form the six-carbon compound of citrate. In a series of reactions two carbons in citrate are oxidized to CO2 and the reaction pathway supplies NADH for use in the oxidative phosphorylation and other metabolic processes. The pathway also supplies important precursor metabolites including 2-oxoglutarate. At the end of the cycle the remaining four-carbon part is transformed back to oxaloacetate. According to the genome sequence data, many organisms seem to lack genes for the full cycle, but contain genes for specific segments.

Modules complete in this genome:
Citrate cycle, first carbon oxidation, oxaloacetate => 2-oxoglutarate (M00010)
Gluconeogenesis, oxaloacetate => fructose-6P (M00003)
Pyruvate oxidation, pyruvate => acetyl-CoA (M00307)

Related pathways:
Glycolysis / Gluconeogenesis; Fatty acid biosynthesis; Fatty acid degradation; Oxidative phosphorylation; Arginine biosynthesis; Alanine, aspartate and glutamate metabolism; Valine, leucine and isoleucine degradation; Tyrosine metabolism; D-Amino acid metabolism; Glyoxylate and dicarboxylate metabolism
